Gut microbiome atlas model msp_0231: Lysine biosynthesis
Organism: unclassified Erysipelotrichaceae (metagenomic species pangenome msp_0231)
12 reactions.
The model file names no subsystems; reactions are grouped by the subsystem or pathway that their identifiers have in BiGG, VMH, KEGG or MetaCyc, so a group may be only a fragment of its pathway.

1. N6-Acetyl-LL-2,6-diaminoheptanedioate amidohydrolase, EC 3.5.1.47
   H2O + N-acetyl-LL-2,6-diaminopimelate -> Acetate + LL-2,6-Diaminopimelate  (cytosol)

2. N-Succinyl-LL-2,6-diaminoheptanedioate amidohydrolase, EC 3.5.1.18
   H2O + N-Succinyl-L-2,6-diaminopimelate <-> Succinate + LL-2,6-Diaminopimelate  (cytosol)

3. LL-2,6-Diaminoheptanedioate 2-epimerase, EC 5.1.1.7
   LL-2,6-Diaminopimelate <-> meso-2,6-Diaminopimelate  (cytosol)

4. meso-2,6-Diaminoheptanedioate carboxy-lyase, EC 4.1.1.20
   H+ + meso-2,6-Diaminopimelate -> CO2 + L-Lysine  (cytosol)

5. meso-2,6-diaminoheptanedioate:NADP+ oxidoreductase (deaminating), EC 1.4.1.16
   H2O + NADP + meso-2,6-Diaminopimelate <-> NADPH + NH3 + H+ + L-2-Amino-6-oxopimelate  (cytosol)

6. UDP-N-acetylmuramoyl-L-alanyl-D-glutamate:meso-2,6-, EC 6.3.2.13
   ATP + meso-2,6-Diaminopimelate + UDP-N-acetylmuramoyl-L-alanyl-D-glutamate -> ADP + Phosphate + H+ + UDP-N-acetylmuramoyl-L-alanyl-D-gamma-glutamyl-meso-2-6-diaminopimelate  (cytosol)

7. UDP-N-acetylmuramoyl-L-alanyl-D-glutamyl-meso-2,6-, EC 6.3.2.10, 6.3.2.15
   ATP + Ala-Ala + UDP-N-acetylmuramoyl-L-alanyl-D-gamma-glutamyl-meso-2-6-diaminopimelate -> ADP + Phosphate + H+ + UDP-N-acetylmuramoyl-L-alanyl-D-glutamyl-6-carboxy-L-lysyl-D-alanyl- D-alanine  (cytosol)

8. LL-2,6-diaminoheptanedioate:2-oxoglutarate aminotransferase, EC 2.6.1.83
   2-Oxoglutarate + LL-2,6-Diaminopimelate -> H2O + L-Glutamate + H+ + tetrahydrodipicolinate  (cytosol)

9. Acetyl-L,L-diaminopimelate aminotransferase, EC 2.6.1.-
   2-Oxoglutarate + N-acetyl-LL-2,6-diaminopimelate <-> L-Glutamate + L-2-Acetamido-6-oxopimelate  (cytosol)

10. Acetyl-CoA:L-2,3,4,5-tetrahydrodipicolinate N2-acetyltransferase, EC 2.3.1.89
   H2O + Acetyl-CoA + tetrahydrodipicolinate <-> CoA + L-2-Acetamido-6-oxopimelate  (cytosol)

11. 2,3,4,5-Tetrahydrodipicolinate:NAD+ oxidoreductase, EC 1.3.1.26
   NAD + tetrahydrodipicolinate <-> NADH + H+ + Dihydrodipicolinate  (cytosol)

12. 2,3,4,5-Tetrahydrodipicolinate:NADP+ oxidoreductase, EC 1.3.1.26
   NADP + tetrahydrodipicolinate <-> NADPH + H+ + Dihydrodipicolinate  (cytosol)